A KEGG organism pathway
Organism: Moritella marina (Prokaryotes > Bacteria > other Gammaproteobacteria > Moritella)
Projected from a reference pathway through KEGG orthologs, so not all of it need apply to this organism.
Only part of this genome's gene assignments is listed here.

Reactions
  3-Hydroxy-L-kynurenine => 3-Hydroxyanthranilate. 3-Hydroxy-L-kynurenine + H2O <=> 3-Hydroxyanthranilate + L-Alanine (R02668, EC 3.7.1.3). Catalysed by kynureninase: FR932_12990.
  3-Hydroxyanthranilate => Cinnavalininate. 2 3-Hydroxyanthranilate + 4 Oxygen <=> Cinnavalininate + 2 Superoxide + 2 Hydrogen peroxide + 2 H+ (R02670, EC 1.11.1.6). Catalysed by catalase: FR932_06035, FR932_08460.
  L-Formylkynurenine => Formylanthranilate. L-Formylkynurenine + H2O <=> Formylanthranilate + L-Alanine (R03936, EC 3.7.1.3). Catalysed by kynureninase: FR932_12990.
  L-Kynurenine => Anthranilate. L-Kynurenine + H2O <=> Anthranilate + L-Alanine (R00987, EC 3.7.1.3). Catalysed by kynureninase: FR932_12990.
  2-Oxoadipate => Glutaryl-CoA. 2-Oxoadipate + CoA + NAD+ <=> Glutaryl-CoA + CO2 + NADH + H+ (R01933, EC 1.2.1.-). Catalysed by dihydrolipoyl dehydrogenase: FR932_05400, FR932_11740, lpdA (FR932_19335); 2-oxoglutarate dehydrogenase E2 component (dihydrolipoamide succinyltransferase): odhB (FR932_07650).
  Crotonoyl-CoA => (S)-3-Hydroxybutanoyl-CoA. (S)-3-Hydroxybutanoyl-CoA <=> Crotonoyl-CoA + H2O (R03026, EC 4.2.1.17). Catalysed by 3-hydroxyacyl-CoA dehydrogenase / enoyl-CoA hydratase / 3-hydroxybutyryl-CoA epimerase: FR932_06055, fadJ (FR932_11135); 3-hydroxyacyl-CoA dehydrogenase / enoyl-CoA hydratase / 3-hydroxybutyryl-CoA epimerase / enoyl-CoA isomerase: fadB (FR932_17975).
  (S)-3-Hydroxybutanoyl-CoA => Acetoacetyl-CoA. (S)-3-Hydroxybutanoyl-CoA + NAD+ <=> Acetoacetyl-CoA + NADH + H+ (R01975, EC 1.1.1.35). Catalysed by 3-hydroxyacyl-CoA dehydrogenase / enoyl-CoA hydratase / 3-hydroxybutyryl-CoA epimerase: FR932_06055, fadJ; 3-hydroxyacyl-CoA dehydrogenase / enoyl-CoA hydratase / 3-hydroxybutyryl-CoA epimerase / enoyl-CoA isomerase: fadB.
  Acetoacetyl-CoA => Acetyl-CoA. 2 Acetyl-CoA <=> CoA + Acetoacetyl-CoA (R00238, EC 2.3.1.9). Catalysed by acetyl-CoA C-acetyltransferase: FR932_06050, FR932_07405, FR932_18200.

This pathway is Tryptophan metabolism - Moritella marina.
KEGG pathway mmaa00380
Class: Metabolism > Amino acid metabolism
